# Cobalamin transport and metabolism - Mycobacterium vicinigordonae
KEGG pathway mgor04980
Organism: Mycobacterium vicinigordonae (Prokaryotes > Bacteria > Actinomycetota > Mycobacterium)
Genes are placed on KEGG's reference pathway by orthology. The organism may not use every step.
Class: Organismal Systems > Digestive system

Interactions and regulation (reference wiring, genes placed by orthology):
Key: -> activation, -| inhibition, => induced expression, =| repressed expression, --- binding, -+- dissociation, ..> indirect effect, -/- lost interaction, ... state change.
H0P51_20390 [MMAB] -> Cob(II)alamin (binding/association)
Cobamide coenzyme -> mutA/scpA
Cobamide coenzyme --- meaB
meaB --- mutA/scpA

Genes:
H0P51_20390: cob(I)yrinic acid a,c-diamide adenosyltransferase [K00798; EC 2.5.1.17]
meaB (H0P51_12480): methylmalonyl Co-A mutase-associated GTPase MeaB [K07588; EC 3.6.5.-]
meaB (H0P51_24570): methylmalonyl Co-A mutase-associated GTPase MeaB [K07588; EC 3.6.5.-]
mutA (H0P51_12465): methylmalonyl-CoA mutase small subunit [K01847; EC 5.4.99.2]
scpA (H0P51_12470): methylmalonyl-CoA mutase [K01847; EC 5.4.99.2]
metH (H0P51_16590): methionine synthase [K00548; EC 2.1.1.13]
